Pathway: Ubiquinone and other terpenoid-quinone biosynthesis - Mesorhizobium australicum
KEGG pathway mam00130
Organism: Mesorhizobium australicum (Prokaryotes > Bacteria > Alphaproteobacteria > Mesorhizobium)
Genes are placed on KEGG's reference pathway by orthology. The organism may not use every step.
Only part of this genome's gene assignments is listed here.
Class: Metabolism > Metabolism of cofactors and vitamins

[Ubiquinone biosynthesis, prokaryotes, chorismate (+ polyprenyl-PP) => ubiquinol (module M00117, partly present)]
(1) Chorismate <=> 4-Hydroxybenzoate. Reaction R01302.
(2) 4-Hydroxybenzoate + all-trans-Polyprenyl diphosphate => 4-Hydroxy-3-polyprenylbenzoate. all-trans-Polyprenyl diphosphate + 4-Hydroxybenzoate <=> 4-Hydroxy-3-polyprenylbenzoate + Diphosphate (R05000, EC 2.5.1.39). Catalysed by 4-hydroxybenzoate polyprenyltransferase: Mesau_05145.
(3) 4-Hydroxy-3-polyprenylbenzoate => 2-Polyprenylphenol. 2-Polyprenylphenol + CO2 <=> 4-Hydroxy-3-polyprenylbenzoate (R04985, EC 4.1.1.98). Catalysed by flavin prenyltransferase: Mesau_02473.
(4) 2-Polyprenylphenol => 2-Polyprenyl-6-hydroxyphenol. Reaction R08768.
(5) 2-Polyprenyl-6-hydroxyphenol => 2-Polyprenyl-6-methoxyphenol. 2-Polyprenyl-6-hydroxyphenol + S-Adenosyl-L-methionine <=> 2-Polyprenyl-6-methoxyphenol + S-Adenosyl-L-homocysteine (R08769, EC 2.1.1.222). Catalysed by 2-polyprenyl-6-hydroxyphenyl methylase / 3-demethylubiquinone-9 3-methyltransferase: Mesau_01674.
(6) 2-Polyprenyl-6-methoxyphenol => 2-Methoxy-6-all-trans-polyprenyl-1,4-benzoquinol. 2-Polyprenyl-6-methoxyphenol + Oxygen <=> 2-Methoxy-6-all-trans-polyprenyl-1,4-benzoquinol + H2O (R12658, EC 1.14.13.-). Catalysed by 2-octaprenyl-6-methoxyphenol hydroxylase: Mesau_04125.
(7) 2-Methoxy-6-all-trans-polyprenyl-1,4-benzoquinol => 5-Methoxy-2-methyl-3-(all-trans-polyprenyl)benzene-1,4-diol. S-Adenosyl-L-methionine + 2-Methoxy-6-all-trans-polyprenyl-1,4-benzoquinol <=> S-Adenosyl-L-homocysteine + 5-Methoxy-2-methyl-3-(all-trans-polyprenyl)benzene-1,4-diol (R09737, EC 2.1.1.201). Catalysed by demethylmenaquinone methyltransferase / 2-methoxy-6-polyprenyl-1,4-benzoquinol methylase: Mesau_01840.
(8) 5-Methoxy-2-methyl-3-(all-trans-polyprenyl)benzene-1,4-diol => 3-Demethylubiquinol. Reaction R12067.
(9) 3-Demethylubiquinol => Ubiquinol. S-Adenosyl-L-methionine + 3-Demethylubiquinol <=> S-Adenosyl-L-homocysteine + Ubiquinol (R12657, EC 2.1.1.64). Catalysed by 2-polyprenyl-6-hydroxyphenyl methylase / 3-demethylubiquinone-9 3-methyltransferase: Mesau_01674.

[Further reactions]
  Demethylmenaquinol => Menaquinol. Demethylmenaquinol + S-Adenosyl-L-methionine <=> Menaquinol + S-Adenosyl-L-homocysteine (R09736, EC 2.1.1.163). Catalysed by demethylmenaquinone methyltransferase / 2-methoxy-6-polyprenyl-1,4-benzoquinol methylase: Mesau_01840.
  Phylloquinone => Phylloquinol. Phylloquinone + NADH + H+ <=> Phylloquinol + NAD+ (R03816, EC 1.6.5.2). Catalysed by NAD(P)H dehydrogenase (quinone): Mesau_01763, Mesau_03608; NAD(P)H dehydrogenase (quinone): Mesau_03521.
  Menaquinone => Menaquinol. Menaquinone + H+ + NADH <=> Menaquinol + NAD+ (R02964, EC 1.6.5.2). Catalysed by NAD(P)H dehydrogenase (quinone): Mesau_01763, Mesau_03608; NAD(P)H dehydrogenase (quinone): Mesau_03521.
  3-(4-Hydroxyphenyl)pyruvate => Homogentisate. 3-(4-Hydroxyphenyl)pyruvate + Oxygen <=> Homogentisate + CO2 (R02521, EC 1.13.11.27). Catalysed by 4-hydroxyphenylpyruvate dioxygenase: Mesau_04607.
  2-Polyprenyl-6-methoxyphenol + Oxygen <=> 2-Polyprenyl-6-methoxy-1,4-benzoquinone + H2O (R08773, EC 1.14.13.-). Catalysed by 2-octaprenyl-6-methoxyphenol hydroxylase: Mesau_04125.
  2-Polyprenyl-6-methoxy-1,4-benzoquinone + S-Adenosyl-L-methionine <=> 2-Polyprenyl-3-methyl-6-methoxy-1,4-benzoquinone + S-Adenosyl-L-homocysteine (R08774). Catalysed by demethylmenaquinone methyltransferase / 2-methoxy-6-polyprenyl-1,4-benzoquinol methylase: Mesau_01840.
